Organism: Musa acuminata
Source: MapMan bin assignment (PLAZA 5.0)

Genes assigned to this bin (1):
- Ma04_g09770

MapMan bin: Cytoskeleton organisation > microtubular network > microtubule Tubulin heterodimer formation > Augmin gamma-Tubulin Ring Complex recruiting complex > component AUG5
Identifier: 20.1.2.2.5
Parent bin: Cytoskeleton organisation > microtubular network > microtubule Tubulin heterodimer formation > Augmin gamma-Tubulin Ring Complex recruiting complex
